Pathway: Alanine, aspartate and glutamate metabolism - Planococcus plakortidis
KEGG pathway ppla00250
Organism: Planococcus plakortidis (Prokaryotes > Bacteria > Bacilli > Planococcus)
Derived from the reference map by orthology, which does not show that the pathway is active here.
Class: Metabolism > Amino acid metabolism

Reactions:
  Succinate semialdehyde => Succinate. Succinate semialdehyde + NAD+ + H2O <=> Succinate + NADH + H+ (R00713, EC 1.2.1.16). Catalysed by succinate-semialdehyde dehydrogenase / glutarate-semialdehyde dehydrogenase: gabD (BBI15_06580).
  Succinate semialdehyde => Succinate. Succinate semialdehyde + NADP+ + H2O <=> Succinate + NADPH + H+ (R00714, EC 1.2.1.16, 1.2.1.79). Catalysed by succinate-semialdehyde dehydrogenase / glutarate-semialdehyde dehydrogenase: gabD.
  L-Glutamate <=> Ammonia + 2-Oxoglutarate. L-Glutamate + NAD+ + H2O <=> 2-Oxoglutarate + Ammonia + NADH + H+ (R00243, EC 1.4.1.2, 1.4.1.3). Catalysed by glutamate dehydrogenase: BBI15_01690, BBI15_16110; glutamate dehydrogenase (NAD(P)+): BBI15_13540.
  L-Glutamate <=> Ammonia + 2-Oxoglutarate. L-Glutamate + NADP+ + H2O <=> 2-Oxoglutarate + Ammonia + NADPH + H+ (R00248, EC 1.4.1.13, 1.4.1.3, 1.4.1.4). Catalysed by glutamate dehydrogenase (NAD(P)+): BBI15_13540; glutamate dehydrogenase (NADP+): BBI15_03565; glutamate synthase (NADPH) large chain: BBI15_09645; glutamate synthase (NADPH) small chain: BBI15_09640.
  L-Glutamine + 2-Oxoglutarate => L-Glutamate. 2 L-Glutamate + NADP+ <=> L-Glutamine + 2-Oxoglutarate + NADPH + H+ (R00114, EC 1.4.1.13). Catalysed by glutamate synthase (NADPH) large chain: BBI15_09645; glutamate synthase (NADPH) small chain: BBI15_09640.
  L-Glutamate => L-Glutamine. ATP + L-Glutamate + Ammonia <=> ADP + Orthophosphate + L-Glutamine (R00253, EC 6.3.1.2). Catalysed by glutamine synthetase: BBI15_05005.
  L-Glutamine => Ammonia + L-Glutamate. L-Glutamine + H2O <=> L-Glutamate + Ammonia (R00256, EC 3.5.1.2, 6.3.5.5). Catalysed by glutaminase: BBI15_08930; carbamoyl-phosphate synthase large subunit: BBI15_05535, BBI15_11960; carbamoyl-phosphate synthase small subunit: BBI15_05540, BBI15_11965; phosphoribosylformylglycinamidine synthase subunit PurQ / glutaminase: BBI15_00310.
  L-Glutamine => Carbamoyl phosphate. 2 ATP + L-Glutamine + HCO3- + H2O <=> 2 ADP + Orthophosphate + L-Glutamate + Carbamoyl phosphate (R00575, EC 6.3.5.5). Catalysed by carbamoyl-phosphate synthase large subunit: BBI15_05535, BBI15_11960; carbamoyl-phosphate synthase small subunit: BBI15_05540, BBI15_11965.
  2-Oxoglutaramate => 2-Oxoglutarate. 2-Oxoglutaramate + H2O <=> 2-Oxoglutarate + Ammonia (R00269, EC 3.5.1.3). Catalysed by omega-amidase: BBI15_09455.
  L-Glutamine => D-Glucosamine 6-phosphate. L-Glutamine + D-Fructose 6-phosphate <=> L-Glutamate + D-Glucosamine 6-phosphate (R00768, EC 2.6.1.16). Catalysed by glutamine---fructose-6-phosphate transaminase (isomerizing): BBI15_12595.
  L-Glutamine => 5-Phosphoribosylamine. 5-Phosphoribosylamine + Diphosphate + L-Glutamate <=> L-Glutamine + 5-Phospho-alpha-D-ribose 1-diphosphate + H2O (R01072, EC 2.4.2.14). Catalysed by amidophosphoribosyltransferase: BBI15_00320.
  (S)-1-Pyrroline-5-carboxylate <=> L-Glutamate. (S)-1-Pyrroline-5-carboxylate + NAD+ + 2 H2O <=> L-Glutamate + NADH + H+ (R00707, EC 1.2.1.88). Catalysed by 1-pyrroline-5-carboxylate dehydrogenase: BBI15_01680.
  (S)-1-Pyrroline-5-carboxylate <=> L-Glutamate. (S)-1-Pyrroline-5-carboxylate + NADP+ + 2 H2O <=> L-Glutamate + NADPH + H+ (R00708, EC 1.2.1.88). Catalysed by 1-pyrroline-5-carboxylate dehydrogenase: BBI15_01680.
  Pyruvate => L-Alanine. L-Alanine + NAD+ + H2O <=> Pyruvate + Ammonia + NADH + H+ (R00396, EC 1.4.1.1). Catalysed by alanine dehydrogenase: BBI15_02215.
  2-Oxosuccinamate => Oxaloacetate. 2-Oxosuccinamate + H2O <=> Oxaloacetate + Ammonia (R00348, EC 3.5.1.3). Catalysed by omega-amidase: BBI15_09455.
  L-Aspartate <=> Oxaloacetate. L-Aspartate + 2-Oxoglutarate <=> Oxaloacetate + L-Glutamate (R00355, EC 2.6.1.1). Catalysed by aspartate aminotransferase: BBI15_04585.
  L-Aspartate => Oxaloacetate. L-Aspartate + H2O + Oxygen <=> Oxaloacetate + Ammonia + Hydrogen peroxide (R00357, EC 1.4.3.16). Catalysed by L-aspartate oxidase: BBI15_15720.
  L-Asparagine => L-Aspartate. L-Asparagine + H2O <=> L-Aspartate + Ammonia (R00485, EC 3.5.1.1). Catalysed by L-asparaginase: BBI15_04795.
  L-Aspartate <=> L-Asparagine. ATP + L-Aspartate + L-Glutamine + H2O <=> AMP + Diphosphate + L-Asparagine + L-Glutamate (R00578, EC 6.3.5.4). Catalysed by asparagine synthase (glutamine-hydrolysing): BBI15_10620.
  L-Aspartate => N6-(1,2-Dicarboxyethyl)-AMP. GTP + IMP + L-Aspartate <=> GDP + Orthophosphate + N6-(1,2-Dicarboxyethyl)-AMP (R01135, EC 6.3.4.4). Catalysed by adenylosuccinate synthase: BBI15_11545.
  N6-(1,2-Dicarboxyethyl)-AMP => Fumarate. N6-(1,2-Dicarboxyethyl)-AMP <=> Fumarate + AMP (R01083, EC 4.3.2.2). Catalysed by adenylosuccinate lyase: BBI15_00295.
  L-Aspartate => N-Carbamoyl-L-aspartate. Carbamoyl phosphate + L-Aspartate <=> Orthophosphate + N-Carbamoyl-L-aspartate (R01397, EC 2.1.3.2). Catalysed by aspartate carbamoyltransferase catalytic subunit: BBI15_05550.
  L-Aspartate => N-(L-Arginino)succinate. ATP + L-Citrulline + L-Aspartate <=> AMP + Diphosphate + N-(L-Arginino)succinate (R01954, EC 6.3.4.5). Catalysed by argininosuccinate synthase: BBI15_03835.
  N-(L-Arginino)succinate => Fumarate. N-(L-Arginino)succinate <=> Fumarate + L-Arginine (R01086, EC 4.3.2.1). Catalysed by argininosuccinate lyase: BBI15_03840.
